One subsystem of AGORA2 Enterococcus caccae ATCC BAA 1240, a genome-scale metabolic model of Enterococcus caccae ATCC BAA 1240, version 2.01: 5 reactions and 7 genes.

1. Alanyl Aminopeptidase (Cys-Gly), EC 3.4.11.1, 3.4.11.2, 3.4.11.23, 3.4.13.-, 3.4.13.18
   L-cysteinylglycine + H2O → L-cysteine + Glycine  (cytosol)
   Genes: (g.30368.CDS.1695 or g.30368.CDS.1793) or g.30368.CDS.1881 or g.30368.CDS.3017 or g.30368.CDS.3017

2. Gamma-Glutamylcysteine Synthetase, EC 6.3.2.2
   ATP + L-cysteine + L-glutamate → ADP + gamma-L-Glutamyl-L-cysteine + H+ + phosphate  (cytosol)
   Genes: g.30368.CDS.2962

3. Glutathione Synthetase, EC 6.3.2.3
   ATP + gamma-L-Glutamyl-L-cysteine + Glycine → ADP + Reduced glutathione + H+ + phosphate  (cytosol)
   Genes: g.30368.CDS.2962

4. Glutathione Peroxidase, EC 1.11.1.9
   2 Reduced glutathione + Hydrogen peroxide → Oxidized glutathione + 2 H2O  (cytosol)
   Genes: g.30368.CDS.3066 or g.30368.CDS.3066

5. glutathione disulfide reductase, EC 1.8.1.7
   2 Reduced glutathione + NADP+ ⇌ Oxidized glutathione + H+ + NADPH  (cytosol)
   Genes: g.30368.CDS.2380

Genes: g.30368.CDS.1695, g.30368.CDS.1793, g.30368.CDS.1881, g.30368.CDS.3017, g.30368.CDS.2962, g.30368.CDS.3066, g.30368.CDS.2380

Subsystem: Glutathione metabolism